One subsystem of EMBL GEMs Myroides guanonis DSM 26542, a genome-scale metabolic model of Myroides guanonis DSM 26542: 3 reactions and 3 genes.
The model file names no subsystems; reactions are grouped by the subsystem or pathway that their identifiers have in BiGG, VMH, KEGG or MetaCyc, so a group may be only a fragment of its pathway.

1. Acyl Carrier Protein Synthase, EC 3.6.1.-
   Coenzyme A + H2O → 2 H+ + Pantetheine 4'-phosphate + Adenosine 3',5'-bisphosphate  (cytosol)
   Genes: WP_090680570.1

2. Oxygen Independent coproporphyrinogen-III oxidase
   2 S-Adenosyl-L-methionine + Coproporphyrinogen III + 2 Nicotinamide adenine dinucleotide phosphate - reduced + 2 Ferredoxin (oxidized form 4:2) → 2 CO2 + 2 5'-Deoxyadenosine + 2 H+ + 2 L-Methionine + 2 Nicotinamide adenine dinucleotide phosphate + Protoporphyrinogen IX + 2 Ferredoxin (reduced form 4:2)  (cytosol)
   Genes: WP_090679524.1

3. Phosphopantothenate-cysteine ligase, EC 6.3.2.5
   D-4'-Phosphopantothenate + CTP + L-Cysteine → N-((R)-4-Phosphopantothenoyl)-L-cysteine + CDP + H+ + Phosphate  (cytosol)
   Genes: WP_090678160.1

Genes: WP_090680570.1, WP_090679524.1, WP_090678160.1

Subsystem: Vitamins and Cofactor Biosynthesis